# Chlorocyclohexane and chlorobenzene degradation - Thalassospira marina
KEGG pathway thac00361
Organism: Thalassospira marina (Prokaryotes > Bacteria > Alphaproteobacteria > Thalassospira)
Genes are placed on KEGG's reference pathway by orthology. The organism may not use every step.
Class: Metabolism > Xenobiotics biodegradation and metabolism

Reactions
  Chloroacetic acid => Glycolate. Chloroacetic acid + H2O <=> Glycolate + Hydrochloric acid (R05287, EC 3.8.1.2, 3.8.1.3). Catalysed by 2-haloacid dehalogenase: CSC3H3_10000; haloacetate dehalogenase: CSC3H3_03755.
